Inorganic Ion Transport and Metabolism in Leifsonia rubra CMS 76R
Subsystem of EMBL GEMs Leifsonia rubra CMS 76R, a genome-scale metabolic model of Leifsonia rubra CMS 76R. It holds 31 reactions and 14 genes.
The model file names no subsystems; reactions are grouped by the subsystem or pathway that their identifiers have in BiGG, VMH, KEGG or MetaCyc, so a group may be only a fragment of its pathway.

1. Calcium / sodium antiporter (1:1)
   Calcium [cytosol] + Sodium [periplasm] <=> Sodium [cytosol] + Calcium [periplasm]
   Genes: WP_035898610.1

2. FMNH2-dependent monooxygenase (methanesulfonate), EC 1.14.14.5
   Reduced FMN + Methanesulfonate + O2 => Formaldehyde + FMN + H+ + H2O + Sulfite  (cytosol)
   Genes: WP_051377309.1

3. Iron (II) transport via ABC system (periplasm)
   ATP [cytosol] + H2O [cytosol] + Fe2+ [periplasm] => ADP [cytosol] + Fe2+ [cytosol] + H+ [cytosol] + Phosphate [cytosol]
   Genes: WP_021809191.1

4. Fe-enterobactin transport via ABC system (periplasm), EC 3.6.3.34
   ATP [cytosol] + H2O [cytosol] + Fe-enterobactin [periplasm] => ADP [cytosol] + Fe-enterobactin [cytosol] + H+ [cytosol] + Phosphate [cytosol]

5. Fe-enterobactin reduction (Fe(III)-unloading)
   FADH2 + 2 Fe-enterobactin => 2 Enterochelin + FAD + 2 Fe2+ + 2 H+  (cytosol)

6. Enterochelin transport (secretion periplasm)
   Enterochelin [periplasm] + H+ [periplasm] => H+ [cytosol] + Enterochelin [extracellular space]

7. Ferroxidase, EC 1.16.3.1
   4 Fe2+ + 4 H+ + O2 => 4 Fe3+ + 2 H2O  (periplasm)
   Genes: WP_021810358.1

8. Mercury (Hg+2) ABC transporter (periplasm)
   ATP [cytosol] + H2O [cytosol] + Hg2+ [cytosol] => ADP [cytosol] + H+ [cytosol] + Phosphate [cytosol] + Hg2+ [periplasm]
   Genes: WP_021808752.1

9. Potassium transport out via proton antiport (periplasm)
   Potassium [cytosol] + H+ [periplasm] => H+ [cytosol] + Potassium [periplasm]
   Genes: WP_021808461.1

10. Magnesium (Mg+2) ABC transporter (ubtake, periplasm), EC 3.6.3.2
   ATP [cytosol] + H2O [cytosol] + Magnesium [periplasm] => ADP [cytosol] + H+ [cytosol] + Magnesium [cytosol] + Phosphate [cytosol]
   Genes: WP_021809182.1 or WP_021810011.1

11. Manganese (Mn+2) transport out via proton antiport (periplasm)
   Mn2+ [cytosol] + H+ [periplasm] => H+ [cytosol] + Mn2+ [periplasm]
   Genes: WP_021808644.1

12. Sodium proton antiporter (H:NA is 2) (periplasm)
   Sodium [cytosol] + 2 H+ [periplasm] => 2 H+ [cytosol] + Sodium [periplasm]
   Genes: WP_084528184.1

13. Sodium transport out via proton antiport (cytoplasm to periplasm)
   Sodium [cytosol] + H+ [periplasm] => H+ [cytosol] + Sodium [periplasm]
   Genes: WP_021808461.1

14. Ammonia reversible transport (periplasm)
   Ammonium [periplasm] <=> Ammonium [cytosol]
   Genes: WP_084528238.1 (can also be spontaneous)

15. O2 transport via diffusion (periplasm)
   O2 [periplasm] <=> O2 [cytosol]
   Genes: none (spontaneous)

16. Cadmium (Cd+2) ABC transporter (periplasm), EC 3.6.3.46
   ATP [cytosol] + Cadmium [cytosol] + H2O [cytosol] => ADP [cytosol] + H+ [cytosol] + Phosphate [cytosol] + Cadmium [periplasm]
   Genes: WP_021808752.1

17. Cadmium (+2) transport in via permease (no H+)
   Cadmium [periplasm] => Cadmium [cytosol]

18. Cadmium (Cd+2) transport out via proton antiport (periplasm)
   Cadmium [cytosol] + H+ [periplasm] => H+ [cytosol] + Cadmium [periplasm]
   Genes: WP_021808644.1

19. Cobalt (Co+2) ABC transporter (periplasm)
   ATP [cytosol] + Co2+ [cytosol] + H2O [cytosol] => ADP [cytosol] + H+ [cytosol] + Phosphate [cytosol] + Co2+ [periplasm]
   Genes: WP_021808660.1 or WP_021808752.1

20. Cobalt transport in via permease (no H+)
   Co2+ [periplasm] => Co2+ [cytosol]

21. Cobalt (Co+2) transport out via proton antiport (periplasm)
   Co2+ [cytosol] + H+ [periplasm] => H+ [cytosol] + Co2+ [periplasm]
   Genes: WP_021808644.1

22. Copper (Cu+2) ABC transporter (periplasm), EC 3.6.3.4
   ATP [cytosol] + Cu2+ [cytosol] + H2O [cytosol] => ADP [cytosol] + H+ [cytosol] + Phosphate [cytosol] + Cu2+ [periplasm]
   Genes: WP_021808752.1 or WP_021810394.1

23. Copper transport in via permease (no H+)
   Cu2+ [periplasm] => Cu2+ [cytosol]

24. Nickle (Ni+2) ABC transporter (periplasm), EC 3.6.3.24
   ATP [cytosol] + H2O [cytosol] + Nickel [cytosol] => ADP [cytosol] + H+ [cytosol] + Phosphate [cytosol] + Nickel [periplasm]
   Genes: WP_021808752.1

25. Nickel (+2) transport in via permease (no H+)
   Nickel [periplasm] => Nickel [cytosol]

26. Nickle (Ni+2) transport out via proton antiport (periplasm)
   Nickel [cytosol] + H+ [periplasm] => H+ [cytosol] + Nickel [periplasm]
   Genes: WP_021808644.1

27. Nickel transport via ABC system (uptake, periplasm), EC 3.6.3.24
   ATP [cytosol] + H2O [cytosol] + Nickel [periplasm] => ADP [cytosol] + H+ [cytosol] + Nickel [cytosol] + Phosphate [cytosol]

28. Zinc (Zn+2) ABC transporter, efflux (periplasm), EC 3.6.3.5
   ATP [cytosol] + H2O [cytosol] + Zinc [cytosol] => ADP [cytosol] + H+ [cytosol] + Phosphate [cytosol] + Zinc [periplasm]
   Genes: WP_021808752.1 or WP_035898410.1

29. Zinc transport in via permease (no H+)
   Zinc [periplasm] => Zinc [cytosol]

30. Zinc (Zn+2) transport out via proton antiport (periplasm)
   Zinc [cytosol] + H+ [periplasm] => H+ [cytosol] + Zinc [periplasm]
   Genes: WP_021808644.1

31. Zinc (Zn+2) transport via ABC system (periplasm), EC 3.6.3.5
   ATP [cytosol] + H2O [cytosol] + Zinc [periplasm] => ADP [cytosol] + H+ [cytosol] + Phosphate [cytosol] + Zinc [cytosol]